Organism: Desulfosarcina ovata subsp. ovata. Proteins placed by automatic annotation (unreviewed entries).

Member: dTDP-4-dehydrorhamnose 3,5-epimerase (EC 5.1.3.13). Genes: rmlC (DSCOOX_08640, A0A5K8A5M1)
  dTDP-4-dehydro-6-deoxy-alpha-D-glucose = dTDP-4-dehydro-beta-L-rhamnose [RHEA:16969]
Member: dTDP-4-dehydrorhamnose reductase (EC 1.1.1.133). Genes: DSCOOX_08490 (A0A5K8A567), DSCOOX_08610 (A0A5K8A596), DSCOOX_08460 (A0A5K8A5D9)
  dTDP-beta-L-rhamnose + NADP(+) = dTDP-4-dehydro-beta-L-rhamnose + NADPH + H(+) [RHEA:21796]

Pathway: dTDP-L-rhamnose biosynthesis (carbohydrate biosynthesis) in Desulfosarcina ovata subsp. ovata.
